Organism: Cryobacterium frigoriphilum. Proteins placed by automatic annotation (unreviewed entries).

Sub-pathway: heme O from protoheme
Step 1 of 1: heme o synthase (EC 2.5.1.141). Genes: ctaB (E3T55_18450, A0A4R8ZU70)
  heme b + (2E,6E)-farnesyl diphosphate + H2O = Fe(II)-heme o + diphosphate [RHEA:28070]

Pathway: heme O biosynthesis (porphyrin-containing compound metabolism) in Cryobacterium frigoriphilum.
